Organism: Malurus cyaneus samueli. Proteins placed by automatic annotation (unreviewed entries).

Sub-pathway: succinyl-CoA from propanoyl-CoA
Step 1 of 3: propionyl-CoA carboxylase (EC 6.4.1.3). Genes: ENSMCSG00000007149.1 (A0A8C5TMS6)
  propanoyl-CoA + hydrogencarbonate + ATP = (S)-methylmalonyl-CoA + ADP + phosphate + H(+) [RHEA:23720]
  butanoyl-CoA + hydrogencarbonate + ATP = (2S)-ethylmalonyl-CoA + ADP + phosphate + H(+) [RHEA:59520]

Pathway: propanoyl-CoA degradation (metabolic intermediate metabolism) in Malurus cyaneus samueli.
